Prephenate biosynthesis in Coniochaeta pulveracea

Class: Metabolic intermediate biosynthesis. Proteins placed by automatic annotation (unreviewed entries).

Sub-pathway: prephenate from chorismate
Step 1 of 1: chorismate mutase (EC 5.4.99.5). Genes: ARO7 (DL546_009765, A0A420YMK2)
  chorismate = prephenate [RHEA:13897]
